Slitrk1
Organism: Mus musculus (translated from human by orthology)
Evidence: text mining, prediction, high-throughput screens or automatic expansion of pathway diagrams; not curated as such by hand
Identifier: Q810C1
Protein name: SLIT and NTRK-like protein 1

Text-mined or predicted regulation:
- Transcription factors without a cited paper, each regulates transcription of Slitrk1: Cebpa, Ctcf, Foxa1, Gata3, Prdm14, Stat1, Tal1, Tfap2c [PAZAR, DoRothEA confidence D]